PLGRKT
Organism: Macaca mulatta

Ligands in cell-cell communication lists:
- PLG (Plasminogen): listed by ConnectomeDB2025; inferred from the human pair; PMID 19897580